# Lipid metabolism > glycerolipid biosynthesis > diacylglycerol > phosphatidate phosphatase (LPP-beta)

Organism: Salvia bowleyana
Source: MapMan bin assignment (PLAZA 5.0)

Genes assigned to this bin (1):
- SalBow1G3910

Identifier: 5.2.2.2
Parent bin: Lipid metabolism > glycerolipid biosynthesis > diacylglycerol
